Organism: Coffea canephora
Source: MapMan bin assignment (PLAZA 5.0)

Genes assigned to this bin (6):
Cc02_g11520, Cc05_g12440, Cc05_g12450, Cc11_g06330, Cc11_g06340, Cc11_g06370

MapMan bin: Cell wall organisation > lignin > monolignol glycosylation and deglycosylation > coniferin beta-glucosidase
Identifier: 21.6.3.2
Parent bin: Cell wall organisation > lignin > monolignol glycosylation and deglycosylation
